Organism: Neotamlana nanhaiensis. Proteins placed by automatic annotation (unreviewed entries).

Sub-pathway: protein N(6)-(lipoyl)lysine from octanoyl-[acyl-carrier-protein]
Step 1 of 2: lipoyl(octanoyl) transferase (EC 2.3.1.181). Genes: lipB (PK35_10485, A0A0D7W429)
  octanoyl-[ACP] + L-lysyl-[protein] = N(6)-octanoyl-L-lysyl-[protein] + holo-[ACP] + H(+) [RHEA:17665]
Step 2 of 2: lipoyl synthase (EC 2.8.1.8). Genes: lipA (PK35_06760, A0A0D7W333)
  [[Fe-S] cluster scaffold protein carrying a second [4Fe-4S](2+) cluster] + N(6)-octanoyl-L-lysyl-[protein] + 2 oxidized [2Fe-2S]-[ferredoxin] + 2 S-adenosyl-L-methionine + 4 H(+) = [[Fe-S] cluster scaffold protein] + N(6)-[(R)-dihydrolipoyl]-L-lysyl-[protein] + 4 Fe(3+) + 2 hydrogen sulfide + 2 5'-deoxyadenosine + 2 L-methionine + 2 reduced [2Fe-2S]-[ferredoxin] [RHEA:16585]

Pathway: protein lipoylation via endogenous pathway (protein modification) in Neotamlana nanhaiensis.
